Organism: Testicularia cyperi. Proteins placed by automatic annotation (unreviewed entries).

Member: ribonucleoside-diphosphate reductase (EC 1.17.4.1). Genes: BCV70DRAFT_201727 (A0A317XJC9)
  a 2'-deoxyribonucleoside 5'-diphosphate + [thioredoxin]-disulfide + H2O = a ribonucleoside 5'-diphosphate + [thioredoxin]-dithiol [RHEA:23252]

Pathway: DNA replication (genetic information processing) in Testicularia cyperi.
